Organism: Homo sapiens
Evidence: text mining, prediction, high-throughput screens or automatic expansion of pathway diagrams; not curated as such by hand

Text-mined or predicted regulation:
- SP1 (Transcription factor Sp1) induces transcription of [this gene product] [ExTRI; PMID 15383623]
- Transcription factors without a cited paper, each regulates transcription of [this gene product]: E2F6, EP300, GATA2, MAX, SPI1, TAL1, YY1 [ENCODE-distal]

Target: SULT1A3
Identifier: P0DMM9
Protein name: Sulfotransferase 1A3